Threonine and Lysine Metabolism in Desulfotomaculum thermosubterraneum DSM 16057
Subsystem of EMBL GEMs Desulfotomaculum thermosubterraneum DSM 16057, a genome-scale metabolic model of Desulfotomaculum thermosubterraneum DSM 16057. It holds 14 reactions and 14 genes.
The model file names no subsystems; reactions are grouped by the subsystem or pathway that their identifiers have in BiGG, VMH, KEGG or MetaCyc, so a group may be only a fragment of its pathway.

1. Aspartate kinase, EC 2.7.2.4
   L-Aspartate + ATP ⇌ 4-Phospho-L-aspartate + ADP  (cytosol)
   Genes: WP_072867022.1

2. Aspartate-semialdehyde dehydrogenase, EC 1.2.1.11
   L-Aspartate 4-semialdehyde + NADP+ + Phosphate ⇌ 4-Phospho-L-aspartate + H+ + NADPH  (cytosol)
   Genes: WP_072867021.1

3. L-allo-threonine dehydrogenase, EC 1.1.1.381
   L-Allo-threonine + NADP+ ⇌ L-2-Amino-3-oxobutanoate + H+ + NADPH  (cytosol)

4. Homoserine dehydrogenase (NADPH), EC 1.1.1.3
   L-Homoserine + NADP+ ⇌ L-Aspartate 4-semialdehyde + H+ + NADPH  (cytosol)
   Genes: WP_084062645.1

5. Dihydrodipicolinate synthase
   L-Aspartate 4-semialdehyde + Pyruvate → 2,3-Dihydrodipicolinate + H+ + 2 H2O  (cytosol)
   Genes: WP_072871316.1 or WP_084061966.1

6. Dihydrodipicolinate reductase (NADPH), EC 1.3.1.26
   2,3-Dihydrodipicolinate + H+ + NADPH → NADP+ + 2,3,4,5-Tetrahydrodipicolinate  (cytosol)
   Genes: WP_072867018.1

7. Tetrahydrodipicolinate succinylase, EC 2.3.1.117
   H2O + Succinyl-CoA + 2,3,4,5-Tetrahydrodipicolinate → CoA + N-Succinyl-2-L-amino-6-oxoheptanedioate  (cytosol)

8. Succinyldiaminopimelate transaminase, EC 2.6.1.17
   2-Oxoglutarate + N-Succinyl-LL-2,6-diaminoheptanedioate ⇌ L-Glutamate + N-Succinyl-2-L-amino-6-oxoheptanedioate  (cytosol)
   Genes: WP_072867047.1 or WP_072867172.1

9. Homoserine kinase, EC 2.7.1.39
   ATP + L-Homoserine → ADP + H+ + O-Phospho-L-homoserine  (cytosol)
   Genes: WP_072871424.1

10. Threonine synthase, EC 4.2.3.1
   H2O + O-Phospho-L-homoserine → Phosphate + L-Threonine  (cytosol)
   Genes: WP_072866879.1

11. Succinyl-diaminopimelate desuccinylase, EC 3.5.1.18
   H2O + N-Succinyl-LL-2,6-diaminoheptanedioate → LL-2,6-Diaminoheptanedioate + Succinate  (cytosol)
   Genes: WP_084062006.1

12. Diaminopimelate epimerase, EC 5.1.1.7
   LL-2,6-Diaminoheptanedioate ⇌ Meso-2,6-Diaminoheptanedioate  (cytosol)
   Genes: WP_072867173.1

13. Diaminopimelate decarboxylase, EC 4.1.1.20
   Meso-2,6-Diaminoheptanedioate + H+ → CO2 + L-Lysine  (cytosol)
   Genes: WP_072869298.1

14. Lysine decarboxylase, EC 4.1.1.18
   H+ + L-Lysine → 1,5-Diaminopentane + CO2  (cytosol)
   Genes: WP_072869475.1